Linear furanocoumarin biosynthesis

Organism: Malus domestica
Source: Plant Reactome R-MDO-1119353; GO: coumarin biosynthetic process (GO:0009805)

Inferred computationally, by protein orthology, from the curated rice pathway; names of forms and residue numbers follow that pathway's proteins.

Parent pathway: Secondary metabolism

Steps:

Reaction 1: umbelliferone+dimethylallyl-PP->demethylsuberosin+diphosphate
Reaction: umbelliferone + DMAPP => demethylsuberosin + PPi
Compartment: cytosol
Enzyme or catalyst: Homologues of para-hydroxybenzoate--polyprenyltransferase (LOC_OS08G23320.1), prenyltransferase activity (EC 2.5.1)
Where:
  DMAPP = prenyl diphosphate
  Homologues of para-hydroxybenzoate--polyprenyltransferase (LOC_OS08G23320.1) = any of MD15G0304100, MD11G0090100, MD11G0090000

Participating genes (3): MD11G0090000, MD11G0090100, MD15G0304100